Organism: Helicobacter brantae. Proteins placed by automatic annotation (unreviewed entries).

Sub-pathway: 7,8-diaminononanoate from 8-amino-7-oxononanoate (SAM route)
Step 1 of 1: adenosylmethionine--8-amino-7-oxononanoate transaminase (EC 2.6.1.62). Genes: bioA (CQA58_03175, A0A3D8J0R3)
  (8S)-8-amino-7-oxononanoate + S-adenosyl-L-methionine = S-adenosyl-4-methylsulfanyl-2-oxobutanoate + (7R,8S)-7,8-diammoniononanoate [RHEA:16861]

Sub-pathway: biotin from 7,8-diaminononanoate
Step 1 of 2: dethiobiotin synthase (EC 6.3.3.3). Genes: bioD (CQA58_03505, A0A3D8J351)
  (7R,8S)-7,8-diammoniononanoate + CO2 + ATP = (4R,5S)-dethiobiotin + ADP + phosphate + 3 H(+) [RHEA:15805]
  (7R,8S)-8-amino-7-(carboxyamino)nonanoate + ATP = (4R,5S)-dethiobiotin + ADP + phosphate + H(+) [RHEA:63684]
Step 2 of 2: biotin synthase (EC 2.8.1.6). Genes: bioB (CQA58_00775, A0A3D8J5U6)
  (4R,5S)-dethiobiotin + (sulfur carrier)-SH + 2 reduced [2Fe-2S]-[ferredoxin] + 2 S-adenosyl-L-methionine = (sulfur carrier)-H + biotin + 2 5'-deoxyadenosine + 2 L-methionine + 2 oxidized [2Fe-2S]-[ferredoxin] [RHEA:22060]

Pathway: biotin biosynthesis (cofactor biosynthesis) in Helicobacter brantae.
